# Pseudomonas laurylsulfatiphila B21-025

Carbohydrate-active enzymes of this genome, by CAZy family (locus or protein name [GenBank protein]).
Taxonomy ID: 2011015
Lineage: cellular organisms; Bacteria; Pseudomonadati; Pseudomonadota; Gammaproteobacteria; Pseudomonadales; Pseudomonadaceae; Pseudomonas
Glycoside Hydrolases (GH) in 31 proteins; GlycosylTransferases (GT) in 54 proteins; Polysaccharide Lyases (PL) in 2 proteins; Carbohydrate Esterases (CE) in 4 proteins; Auxiliary Activitys (AA) in 1 proteins; Carbohydrate-Binding Modules (CBM) in 7 proteins

GH3 (2): LOY25_09490 (NagZ) [UVM06918.1]; LOY25_06555 (BglX) [UVM06359.1]
GH13 (3): LOY25_16300 [UVM02621.1]; LOY25_16355 [UVM02631.1]; LOY25_16350 (TreS) [UVM02630.1]
GH15 (1): LOY25_21050 [UVM03516.1]
GH16 (1): LOY25_15995 [UVM02565.1]
GH17 (1): LOY25_08205 [UVM06676.1]
GH17+GT2 (1): LOY25_05765 [UVM06208.1]
GH23 (5): LOY25_12415 [UVM07443.1]; LOY25_21800 [UVM03654.1]; LOY25_09425 [UVM06905.1]; LOY25_10985 [UVM07178.1]; LOY25_05135 (MltF) [UVM06088.1]
GH23+CBM50+CBM50 (1): LOY25_16805 [UVM02716.1]
GH50 (1): LOY25_06265 [UVM06303.1]
GH73 (1): LOY25_07820 (FlgJ) [UVM06601.1]
GH77 (1): LOY25_16295 (MalQ) [UVM02620.1]
GH102 (1): LOY25_27705 [UVM04736.1]
GH103 (2): LOY25_26220 (MltB) [UVM04464.1]; LOY25_26185 [UVM04458.1]
GH186 (2): LOY25_01695 [UVM05439.1]; LOY25_05480 [UVM06153.1]
GHnc (4): LOY25_09605 [UVM06939.1]; LOY25_14005 [UVM07728.1]; LOY25_22365 (MltG) [UVM03758.1]; LOY25_26215 [UVM04463.1]
GT1 (2): LOY25_18250 [UVM02983.1]; LOY25_18280 [UVM02989.1]
GT2 (12): LOY25_05360 [UVM06132.1]; LOY25_02035 [UVM05505.1]; LOY25_24580 (Alg8) [UVM08079.1]; LOY25_15980 [UVM02562.1]; LOY25_18795 [UVM03085.1]; LOY25_01315 [UVM05368.1]; LOY25_20425 [UVM03393.1]; LOY25_01700 (MdoH) [UVM05440.1]; LOY25_17800 [UVM02899.1]; LOY25_16185 (ArnC) [UVM02601.1]; LOY25_18800 [UVM03086.1]; LOY25_02230 [UVM05544.1]
GT4 (16): LOY25_21170 [UVM03540.1]; LOY25_02225 [UVM05543.1]; LOY25_09620 [UVM06942.1]; LOY25_02175 [UVM05533.1]; LOY25_21200 [UVM03546.1]; LOY25_15970 [UVM02560.1]; LOY25_02210 [UVM05540.1]; LOY25_21210 [UVM03548.1]; LOY25_23780 [UVM04019.1]; LOY25_21970 [UVM03684.1]; LOY25_18785 [UVM03083.1]; LOY25_21165 [UVM03539.1]; LOY25_21205 [UVM03547.1]; LOY25_04300 [UVM05930.1]; LOY25_21975 [UVM03685.1]; LOY25_15965 [UVM02559.1]
GT5 (1): LOY25_16285 (GlgA) [UVM02618.1]
GT9 (2): LOY25_02170 (WaaC) [UVM05532.1]; LOY25_02165 (WaaF) [UVM05531.1]
GT19 (1): LOY25_05885 (LpxB) [UVM06231.1]
GT26 (1): LOY25_15960 [UVM02558.1]
GT28 (1): LOY25_24750 (MurG) [UVM04201.1]
GT30 (1): LOY25_02275 (WaaA) [UVM05553.1]
GT35 (1): LOY25_01565 [UVM05414.1]
GT41 (1): LOY25_23850 [UVM04033.1]
GT51 (3): LOY25_28015 (MtgA) [UVM04794.1]; LOY25_25360 (MrcB) [UVM04304.1]; LOY25_01835 [UVM05467.1]
GT83 (3): LOY25_16155 (ArnT) [UVM02595.1]; LOY25_20415 [UVM03391.1]; LOY25_16200 (ArnT) [UVM02604.1]
GT84+GH189+GH94 (1): LOY25_12505 [UVM07457.1]
GT104 (1): LOY25_21695 (EarP) [UVM03633.1]
GT119 (2): LOY25_26225 (RodA) [UVM08097.1]; LOY25_24755 (FtsW) [UVM08082.1]
GT121 (2): LOY25_02235 [UVM05545.1]; LOY25_18790 [UVM03084.1]
GTnc (2): LOY25_14680 [UVM07856.1]; LOY25_13810 (NrfB) [UVM07696.1]
PL5 (1): LOY25_24610 [UVM08080.1]
PL7 (1): LOY25_27645 [UVM04724.1]
CE4 (2): LOY25_12320 [UVM07426.1]; LOY25_08705 (PuuE) [UVM06769.1]
CE9 (1): LOY25_05165 (NagA) [UVM06094.1]
CE11 (1): LOY25_24720 (LpxC) [UVM04195.1]
AA10+CBM73 (1): LOY25_01895 (GbpA) [UVM05479.1]
CBM48+GH13 (2): LOY25_16345 (GlgB) [UVM02629.1]; LOY25_16290 (TreZ) [UVM02619.1]
CBM50 (3): LOY25_01215 (LysM) [UVM05348.1]; LOY25_02445 [UVM07937.1]; LOY25_05970 [UVM06246.1]